A KEGG organism pathway
Organism: Thermodesulfobium acidiphilum (Prokaryotes > Bacteria > Thermodesulfobiota > Thermodesulfobium)
Derived from the reference map by orthology, which does not show that the pathway is active here.
Only part of this genome's gene assignments is listed here.

Genes:
  TDSAC_0552: polyribonucleotide nucleotidyltransferase [K00962; EC 2.7.7.8]
  TDSAC_0969: Holliday junction endonuclease RuvC [K01159; EC 3.1.21.10]
  TDSAC_0952: replicative DNA helicase [K02314; EC 5.6.2.3]
  TDSAC_0266: DNA primase [K02316; EC 2.7.7.101]
  TDSAC_0664: DNA polymerase-3 subunit alpha [K02337; EC 2.7.7.7]
  TDSAC_0002: DNA polymerase III, beta subunit [K02338; EC 2.7.7.7]
  TDSAC_0238: DNA polymerase-3 subunit gamma/tau [K02343; EC 2.7.7.7]
  TDSAC_0262: single-strand DNA-binding protein [K03111]
  TDSAC_0078: exonuclease SbcC [K03546]
  TDSAC_0079: Exodeoxyribonuclease I subunit D [K03547]
  TDSAC_0968: Holliday junction DNA helicase subunit RuvA [K03550]
  TDSAC_0967: Holliday junction DNA helicase subunit RuvB [K03551; EC 5.6.2.4]
  TDSAC_0139: recombination protein RecA [K03553]
  TDSAC_0003: DNA replication and repair protein RecF [K03629]
  TDSAC_0857: DNA replication and repair protein RecN [K03631]
  TDSAC_1511: ATP-dependent DNA helicase RecG [K03655; EC 5.6.2.4]
  TDSAC_1351: DNA helicase-2 / ATP-dependent DNA helicase PcrA [K03657; EC 5.6.2.4]
  TDSAC_1184: replication restart DNA helicase PriA [K04066; EC 5.6.2.4]
  TDSAC_0240: DNA replication and repair protein RecR [K06187]
  TDSAC_0189: single-stranded-DNA-specific exonuclease [K07462; EC 3.1.-.-]

This pathway is Homologous recombination - Thermodesulfobium acidiphilum.
KEGG pathway taci03440
Class: Genetic Information Processing > Replication and repair
